Organism: Homo sapiens

Components:
LRRCC1 (Leucine-rich repeat and coiled-coil domain-containing protein 1, UniProt Q9C099)
SLC25A31 (ADP/ATP translocase 4, UniProt Q9H0C2)

hu.MAP: huMAP3_02908.1
Evidence: machine learning method evidence used in automatic assertion (ECO:0008004)

Complex: Predicted complex LRRCC1-SLC25A31
Complex Portal accession: CPX-17845